Mismatch repair - Pungitius pungitius (ninespine stickleback)
KEGG pathway ppug03430
Organism: Pungitius pungitius (ninespine stickleback) (Eukaryotes > Animals > Fishes > other Teleostei)
Projected from a reference pathway through KEGG orthologs, so not all of it need apply to this organism.
Class: Genetic Information Processing > Replication and repair

DNA mismatch repair (MMR) is a highly conserved biological pathway that plays a key role in maintaining genomic stability. MMR corrects DNA mismatches generated during DNA replication, thereby preventing mutations from becoming permanent in dividing cells. MMR also suppresses homologous recombination and was recently shown to play a role in DNA damage signaling. Defects in MMR are associated with genome-wide instability, predisposition to certain types of cancer including HNPCC, resistance to certain chemotherapeutic agents, and abnormalities in meiosis and sterility in mammalian systems. The Escherichia coli MMR pathway has been extensively studied and is well characterized. In E. coli, the mismatch-activated MutS-MutL-ATP complex licenses MutH to incise the nearest unmethylated GATC sequence. UvrD and an exonuclease generate a gap. This gap is filled by pol III and DNA ligase. The GATC sites are then methylated by Dam. Several human MMR proteins have been identified based on their homology to E. coli MMR proteins. These include human homologs of MutS and MutL. Although E. coli MutS and MutL proteins are homodimers, human MutS and MutL homologs are heterodimers. The role of hemimethylated dGATC sites as a signal for strand discrimination is not conserved from E. coli to human. Human MMR is presumed to be nick-directed in vivo, and is thought to discriminate daughter and template strands using a strand-specific nick.

Genes:
  pold1 (119220131): DNA polymerase delta catalytic subunit [K02327; EC 2.7.7.7]
  pold2 (119224659): DNA polymerase delta subunit 2 [K02328]
  ssbp1 (119210433): single-stranded DNA-binding protein, mitochondrial [K03111]
  pold3 (119209856): DNA polymerase delta subunit 3 [K03504]
  pold4 (119218581): DNA polymerase delta subunit 4 [K03505]
  pcna (119225582): proliferating cell nuclear antigen [K04802]
  119215258: replication protein A 70 kDa DNA-binding subunit-like isoform X1 [K07466]
  rpa1 (119218924): replication protein A 70 kDa DNA-binding subunit [K07466]
  mlh1 (119213990): DNA mismatch repair protein Mlh1 [K08734]
  msh2 (119212741): DNA mismatch repair protein Msh2 [K08735]
  msh3 (119224536): DNA mismatch repair protein Msh3 isoform X1 [K08736]
  msh6 (119213979): DNA mismatch repair protein Msh6 isoform X1 [K08737]
  mlh3 (119227787): DNA mismatch repair protein Mlh3 isoform X1 [K08739]
  rpa3 (119219593): replication protein A 14 kDa subunit [K10740]
  exo1 (119214661): exonuclease 1 [K10746; EC 3.1.-.-]
  lig1 (119205376): DNA ligase 1 isoform X1 [K10747; EC 6.5.1.1, 6.5.1.6, 6.5.1.7]
  rfc1 (119217797): replication factor C subunit 1 [K10754]
  rfc4 (119216470): replication factor C subunit 4 isoform X1 [K10755]
  rfc2 (119222517): replication factor C subunit 2 [K10755]
  rfc3 (119215200): replication factor C subunit 3 [K10756]
  rfc5 (119224773): replication factor C subunit 5 isoform X1 [K10756]
  pms2 (119213308): mismatch repair endonuclease PMS2 [K10858]
